# Basal cell carcinoma - Rhinolophus hipposideros (lesser horseshoe bat)
KEGG pathway rhii05217
Organism: Rhinolophus hipposideros (lesser horseshoe bat) (Eukaryotes > Animals > Mammals > Chiroptera)
Genes are placed on KEGG's reference pathway by orthology. The organism may not use every step.
Only part of this genome's gene assignments is listed here.
Class: Human Diseases > Cancer: specific types

Cancer of the skin is the most common cancer in Caucasians and basal cell carcinomas (BCC) account for 90% of all skin cancers. The vast majority of BCC cases are sporadic, though there is a rare familial syndrome basal cell nevus syndrome (BCNS, or Gorlin syndrome) that predisposes to development of BCC. In addition, there is strong epidemiological and genetic evidence that demonstrates UV exposure as a risk factor of prime importance. The development of basal cell carcinoma is associated with constitutive activation of sonic hedgehog signaling. The mutations in SMOH, PTCH1, and SHH in BCCs result in continuous activation of target genes. At a cellular level, sonic hedgehog signaling promotes cell proliferation. Mutations in TP53 are also found with high frequency (>50%) in sporadic BCC.

[Interactions and regulation (reference wiring, genes placed by orthology)]
SHH inhibits PTCH1.
TP53 has lost its interaction with GADD45G/GADD45B, BAX and BAK1.
SMO activates SUFU.
SUFU has lost its interaction with GLI1/GLI2/GLI3.
GLI1/GLI2/GLI3 induces expression of BMP2/BMP4, HHIP, GLI1, PTCH1/PTCH2 and WNT2B group (WNT2B, WNT2, WNT4, WNT5B, WNT5A, WNT10A, WNT10B, WNT11, WNT16, WNT1).
WNT2B group activates FZD2 group (FZD2, FZD3, FZD4, FZD8, FZD5, FZD6, FZD7, FZD1, FZD10, FZD9).
FZD2 group activates DVL3/DVL2/DVL1.
DVL3/DVL2/DVL1 inhibits GSK3B.
GSK3B inhibits CTNNB1.
CTNNB1 activates TCF7.
KIF7 binds SUFU.

[Genes]
WNT2B (308487110): wingless-type MMTV integration site family, member 2 [K00182]
WNT2 (308492935): wingless-type MMTV integration site family, member 2 [K00182]
WNT4 (308500509): wingless-type MMTV integration site family, member 4 [K00408]
WNT5B (308502185): wingless-type MMTV integration site family, member 5 [K00444]
WNT5A (308507226): wingless-type MMTV integration site family, member 5 [K00444]
WNT10A (308499039): wingless-type MMTV integration site family, member 10 [K01357]
WNT10B (308502735): wingless-type MMTV integration site family, member 10 [K01357]
WNT11 (308503908): wingless-type MMTV integration site family, member 11 [K01384]
WNT16 (308492993): wingless-type MMTV integration site family, member 16 [K01558]
LOC308495658 (308495658): adenomatosis polyposis coli protein [K02085]
APC (308499450): adenomatosis polyposis coli protein [K02085]
APC2 (308509189): adenomatosis polyposis coli protein [K02085]
CTNNB1 (308507738): catenin beta 1 [K02105]
AXIN1 (308493927): axin 1 [K02157]
BAX (308489750): apoptosis regulator BAX [K02159]
FZD2 (308488467): frizzled 2 [K02235]
FZD3 (308508688): frizzled 3 [K02329]
DVL3 (308487142): segment polarity protein dishevelled [K02353]
DVL2 (308488410): segment polarity protein dishevelled [K02353]
DVL1 (308500462): segment polarity protein dishevelled [K02353]
FZD4 (308503893): frizzled 4 [K02354]
FZD8 (308497771): frizzled 5/8 [K02375]
FZD5 (308498638): frizzled 5/8 [K02375]
FZD6 (308506484): frizzled 6 [K02376]
FZD7 (308498520): frizzled 1/7 [K02432]
FZD1 (308510222): frizzled 1/7 [K02432]
TCF7 (308491467): transcription factor 7 [K02620]
FZD10 (308492419): frizzled 9/10 [K02842]
FZD9 (308499983): frizzled 9/10 [K02842]
GSK3B (308504421): glycogen synthase kinase 3 beta [K03083; EC 2.7.11.26]
WNT1 (308502736): wingless-type MMTV integration site family, member 1 [K03209]
AXIN2 (308488437): axin 2 [K04385]
GADD45G (308505173): growth arrest and DNA-damage-inducible protein [K04402]
GADD45B (308509213): growth arrest and DNA-damage-inducible protein [K04402]
TP53 (308489091): tumor protein p53 [K04451]
BMP4 (308497643): bone morphogenetic protein 4 [K04662]
PTCH1 (308505302): patched 1 [K06225]
SMO (308492944): smoothened [K06226]
SUFU (308508497): suppressor of fused [K06229]
GLI3 (308510211): zinc finger protein GLI3 [K06230]
HHIP (308508665): hedgehog interacting protein [K06231]
PTCH2 (308500498): patched 2 [K11101]
SHH (308492762): sonic hedgehog [K11988]
BAK1 (308496178): Bcl-2 homologous antagonist/killer [K14021]
GLI1 (308501971): zinc finger protein GLI1 [K16797]
GLI2 (308498919): zinc finger protein GLI2 [K16798]
KIF7 (308493988): kinesin family member 7 [K18806]
BMP2 (308491248): bone morphogenetic protein 2 [K21283]
